A KEGG organism pathway
Organism: Burkholderia mallei NCTC 10247 (Prokaryotes > Bacteria > Betaproteobacteria > Burkholderia)
Genes are placed on KEGG's reference pathway by orthology. The organism may not use every step.

Reaction sequence 1:
Step 1: L-Glutamate => L-Glutamyl-tRNA(Glu). tRNA(Glu) + L-Glutamate + ATP <=> L-Glutamyl-tRNA(Glu) + Diphosphate + AMP (R05578, EC 6.1.1.17). Catalysed by glutamyl-tRNA synthetase: gltX (BMA10247_1376).
Step 2: L-Glutamyl-tRNA(Glu) => (S)-4-Amino-5-oxopentanoate. L-Glutamyl-tRNA(Glu) + NADPH + H+ <=> (S)-4-Amino-5-oxopentanoate + tRNA(Glu) + NADP+ (R04109, EC 1.2.1.70). Catalysed by glutamyl-tRNA reductase: hemA (BMA10247_A1942).
Step 3: (S)-4-Amino-5-oxopentanoate => 5-Aminolevulinate. 5-Aminolevulinate <=> (S)-4-Amino-5-oxopentanoate (R02272, EC 5.4.3.8). Catalysed by glutamate-1-semialdehyde 2,1-aminomutase: hemL (BMA10247_2012), BMA10247_A2247.
Step 4: 5-Aminolevulinate => Porphobilinogen. 2 5-Aminolevulinate <=> Porphobilinogen + 2 H2O (R00036, EC 4.2.1.24). Catalysed by porphobilinogen synthase: hemB (BMA10247_3508).
Step 5: Porphobilinogen => Hydroxymethylbilane. 4 Porphobilinogen + H2O <=> Hydroxymethylbilane + 4 Ammonia (R00084, EC 2.5.1.61). Catalysed by hydroxymethylbilane synthase: hemC (BMA10247_1597).
Step 6: Hydroxymethylbilane => Uroporphyrinogen III. Hydroxymethylbilane <=> Uroporphyrinogen III + H2O (R03165, EC 4.2.1.75). Catalysed by uroporphyrinogen III methyltransferase / synthase: BMA10247_1596.
Step 7: Uroporphyrinogen III => Coproporphyrinogen III. Uroporphyrinogen III <=> Coproporphyrinogen III + 4 CO2 (R03197, EC 4.1.1.37). Catalysed by uroporphyrinogen decarboxylase: hemE (BMA10247_3022).
Step 8: Coproporphyrinogen III => Protoporphyrinogen IX. Coproporphyrinogen III + Oxygen <=> Protoporphyrinogen IX + 2 CO2 + 2 H2O (R03220, EC 1.3.3.3). Catalysed by coproporphyrinogen III oxidase: hemF (BMA10247_0356). Alternatively: Coproporphyrinogen III + 2 S-Adenosyl-L-methionine <=> Protoporphyrinogen IX + 2 CO2 + 2 L-Methionine + 2 5'-Deoxyadenosine (R06895, EC 1.3.98.3). Catalysed by oxygen-independent coproporphyrinogen III oxidase: hemN-1 (BMA10247_1708), hemN-2 (BMA10247_2042).
Step 9: Protoporphyrinogen IX => Protoporphyrin. Protoporphyrinogen IX + 3 Oxygen <=> Protoporphyrin + 3 Hydrogen peroxide (R03222, EC 1.3.3.4). Catalysed by protoporphyrinogen/coproporphyrinogen III oxidase: BMA10247_A1310. Alternatively: Protoporphyrinogen IX + 3 Acceptor <=> Protoporphyrin + 3 Reduced acceptor (R12605, EC 1.3.99.-). Catalysed by protoporphyrinogen IX oxidase: BMA10247_2636.
Step 10: Protoporphyrin => Heme. Protoporphyrin + Fe2+ <=> Heme + 2 H+ (R00310, EC 4.98.1.1). Catalysed by protoporphyrin/coproporphyrin ferrochelatase: hemH (BMA10247_2211).

Reaction sequence 2:
Step 1: Cob(II)yrinate a,c diamide => Adenosyl cobyrinate a,c diamide. 2 ATP + 2 Cob(II)yrinate a,c diamide + [Reduced NADPH---hemoprotein reductase] <=> 2 Triphosphate + 2 Adenosyl cobyrinate a,c diamide + [Oxidized NADPH---hemoprotein reductase] (R12184, EC 2.5.1.17). Catalysed by cob(I)alamin adenosyltransferase: BMA10247_2604; cob(I)alamin adenosyltransferase: cobO (BMA10247_0879).
Step 2: Adenosyl cobyrinate a,c diamide => Adenosyl cobyrinate hexaamide. Adenosyl cobyrinate a,c diamide + 4 L-Glutamine + 4 ATP + 4 H2O <=> Adenosyl cobyrinate hexaamide + 4 L-Glutamate + 4 Orthophosphate + 4 ADP (R05225, EC 6.3.5.10). Catalysed by adenosylcobyric acid synthase: cobQ (BMA10247_1628).
Step 3: Adenosyl cobyrinate hexaamide => Adenosyl cobinamide. ATP + Adenosyl cobyrinate hexaamide + (R)-1-Aminopropan-2-ol <=> ADP + Orthophosphate + Adenosyl cobinamide (R07302, EC 6.3.1.10). Catalysed by adenosylcobinamide-phosphate synthase: BMA10247_0235, cobD (BMA10247_1630).
Step 4: Adenosyl cobinamide => Adenosyl cobinamide phosphate. Adenosyl cobinamide + ATP <=> Adenosyl cobinamide phosphate + ADP (R05221, EC 2.7.1.156). Catalysed by adenosylcobinamide kinase / adenosylcobinamide-phosphate guanylyltransferase: cobU (BMA10247_1629). Alternatively: Adenosyl cobinamide + GTP <=> Adenosyl cobinamide phosphate + GDP (R06558, EC 2.7.1.156). Catalysed by adenosylcobinamide kinase / adenosylcobinamide-phosphate guanylyltransferase: cobU.
  Alternative to steps 3-4: Adenosyl cobyrinate hexaamide => Adenosyl cobinamide phosphate. Adenosyl cobyrinate hexaamide + D-1-Aminopropan-2-ol O-phosphate + ATP <=> Adenosyl cobinamide phosphate + ADP + Orthophosphate (R06529, EC 6.3.1.10). Catalysed by adenosylcobinamide-phosphate synthase: BMA10247_0235, cobD.
Step 5: Adenosyl cobinamide phosphate => Adenosine-GDP-cobinamide. Adenosyl cobinamide phosphate + GTP <=> Adenosine-GDP-cobinamide + Diphosphate (R05222, EC 2.7.7.62). Catalysed by adenosylcobinamide kinase / adenosylcobinamide-phosphate guanylyltransferase: cobU.
Step 6: New starting compound: Dimethylbenzimidazole => N1-(5-Phospho-alpha-D-ribosyl)-5,6-dimethylbenzimidazole. Nicotinate D-ribonucleotide + Dimethylbenzimidazole <=> Nicotinate + N1-(5-Phospho-alpha-D-ribosyl)-5,6-dimethylbenzimidazole + H+ (R04148, EC 2.4.2.21). Catalysed by nicotinate-nucleotide--dimethylbenzimidazole phosphoribosyltransferase: cobT (BMA10247_1636).
Step 7: N1-(5-Phospho-alpha-D-ribosyl)-5,6-dimethylbenzimidazole => alpha-Ribazole. N1-(5-Phospho-alpha-D-ribosyl)-5,6-dimethylbenzimidazole + H2O <=> alpha-Ribazole + Orthophosphate (R04594, EC 3.1.3.73). Catalysed by alpha-ribazole phosphatase: cobC-2 (BMA10247_1634).
Step 8: Adenosine-GDP-cobinamide + alpha-Ribazole => Cobamide coenzyme. Cobamide coenzyme + GMP <=> Adenosine-GDP-cobinamide + alpha-Ribazole (R05223, EC 2.7.8.26). Catalysed by adenosylcobinamide-GDP ribazoletransferase: cobS (BMA10247_1635).

Reaction sequence 3 (genes listed for only part of it):
Step 1: Uroporphyrinogen III => Precorrin 2. 2 S-Adenosyl-L-methionine + Uroporphyrinogen III <=> 2 S-Adenosyl-L-homocysteine + Precorrin 2 (R03194, EC 2.1.1.107). Catalysed by uroporphyrin-III C-methyltransferase: cobA-1 (BMA10247_1657), cobA-2 (BMA10247_A1254); uroporphyrinogen III methyltransferase / synthase: BMA10247_1596.
Step 2: Precorrin 2 => Sirohydrochlorin. Reaction R03947. No gene is listed for this step.
Step 3: Sirohydrochlorin => Cobalt-sirohydrochlorin. Sirohydrochlorin + Cobalt ion <=> Cobalt-sirohydrochlorin + 2 H+ (R05807, EC 4.99.1.3). Catalysed by sirohydrochlorin cobaltochelatase: BMA10247_1656.
Step 4: Cobalt-sirohydrochlorin => Cobalt-factor III. Cobalt-sirohydrochlorin + S-Adenosyl-L-methionine <=> Cobalt-factor III + S-Adenosyl-L-homocysteine (R05808, EC 2.1.1.151). Catalysed by precorrin-2/cobalt-factor-2 C20-methyltransferase: cobI (BMA10247_0894).
Step 5: Cobalt-factor III => Cobalt-precorrin 4. S-Adenosyl-L-methionine + Cobalt-factor III + Reduced acceptor <=> S-Adenosyl-L-homocysteine + Cobalt-precorrin 4 + Acceptor (R11580, EC 2.1.1.272). Catalysed by cobalt-precorrin 5A hydrolase / cobalt-factor III methyltransferase / precorrin-3B C17-methyltransferase: cbiG_cobJ (BMA10247_0893).
Step 6: Cobalt-precorrin 4 => Cobalt-precorrin 5A. Cobalt-precorrin 4 + S-Adenosyl-L-methionine <=> Cobalt-precorrin 5A + S-Adenosyl-L-homocysteine (R05810, EC 2.1.1.271). Catalysed by precorrin-4/cobalt-precorrin-4 C11-methyltransferase: cobM (BMA10247_0901).
Step 7: Cobalt-precorrin 5A => Cobalt-precorrin 5B. Cobalt-precorrin 5A + H2O <=> Cobalt-precorrin 5B + Acetaldehyde (R07772, EC 3.7.1.12). Catalysed by cobalt-precorrin 5A hydrolase / cobalt-factor III methyltransferase / precorrin-3B C17-methyltransferase: cbiG_cobJ.
Step 8: Cobalt-precorrin 5B => Cobalt-precorrin 6. Reaction R07773. No gene is listed for this step.
Step 9: Cobalt-precorrin 6 => Cobalt-dihydro-precorrin 6. Cobalt-precorrin 6 + NADH + H+ <=> Cobalt-dihydro-precorrin 6 + NAD+ (R05812, EC 1.3.1.106). Catalysed by precorrin-6A/cobalt-precorrin-6A reductase: cobK (BMA10247_0900).
Step 10: Cobalt-dihydro-precorrin 6 => Cobalt-precorrin 7. Cobalt-dihydro-precorrin 6 + S-Adenosyl-L-methionine <=> Cobalt-precorrin 7 + S-Adenosyl-L-homocysteine + CO2 (R07774, EC 2.1.1.196). Catalysed by precorrin-6B C5,15-methyltransferase / cobalt-precorrin-6B C5,C15-methyltransferase: cobL (BMA10247_0898).
Step 11: Cobalt-precorrin 7 => Cobalt-precorrin 8. Cobalt-precorrin 7 + S-Adenosyl-L-methionine <=> Cobalt-precorrin 8 + S-Adenosyl-L-homocysteine (R07775, EC 2.1.1.289). Catalysed by precorrin-6B C5,15-methyltransferase / cobalt-precorrin-6B C5,C15-methyltransferase: cobL.
Step 12: Cobalt-precorrin 8 <=> Cobyrinate (R05814, EC 5.4.99.60). Catalysed by precorrin-8X/cobalt-precorrin-8 methylmutase: cobH (BMA10247_0895).
Step 13: Cobyrinate => Cob(II)yrinate a,c diamide. Cobyrinate + 2 L-Glutamine + 2 ATP + 2 H2O <=> Cob(II)yrinate a,c diamide + 2 L-Glutamate + 2 ADP + 2 Orthophosphate (R05815, EC 6.3.5.11). Catalysed by cobyrinic acid a,c-diamide synthase: cobB (BMA10247_0878).

Reaction sequence 4 (genes listed for only part of it):
Step 1: Uroporphyrinogen III => Precorrin 2. Reaction R03194 (cobA-1, cobA-2, BMA10247_1596), as in step 1 of reaction sequence 3.
Step 2: Precorrin 2 => Precorrin 3A. S-Adenosyl-L-methionine + Precorrin 2 <=> S-Adenosyl-L-homocysteine + Precorrin 3A + H+ (R03948, EC 2.1.1.130). Catalysed by precorrin-2/cobalt-factor-2 C20-methyltransferase: cobI.
Step 3: Precorrin 3A => Precorrin 3B. Precorrin 3A + Oxygen + NADH + H+ <=> Precorrin 3B + NAD+ + H2O (R05217, EC 1.14.13.83). Catalysed by precorrin-3B synthase: cobG (BMA10247_0896).
Step 4: Precorrin 3B => Precorrin 4. S-Adenosyl-L-methionine + Precorrin 3B <=> S-Adenosyl-L-homocysteine + Precorrin 4 (R05180, EC 2.1.1.131). Catalysed by cobalt-precorrin 5A hydrolase / cobalt-factor III methyltransferase / precorrin-3B C17-methyltransferase: cbiG_cobJ.
Step 5: Precorrin 4 => Precorrin 5. S-Adenosyl-L-methionine + Precorrin 4 <=> S-Adenosyl-L-homocysteine + Precorrin 5 (R05181, EC 2.1.1.133). Catalysed by precorrin-4/cobalt-precorrin-4 C11-methyltransferase: cobM.
Step 6: Precorrin 5 => Precorrin 6X. Reaction R05219. No gene is listed for this step.
Step 7: Precorrin 6X => Precorrin 6Y. Precorrin 6Y + NADP+ <=> Precorrin 6X + NADPH + H+ (R05150, EC 1.3.1.54). Catalysed by precorrin-6A/cobalt-precorrin-6A reductase: cobK.
Step 8: Precorrin 6Y => Precorrin 8X. 2 S-Adenosyl-L-methionine + Precorrin 6Y <=> 2 S-Adenosyl-L-homocysteine + Precorrin 8X + CO2 (R05149, EC 2.1.1.132). Catalysed by precorrin-6B C5,15-methyltransferase / cobalt-precorrin-6B C5,C15-methyltransferase: cobL.
Step 9: Precorrin 8X <=> Hydrogenobyrinate (R05177, EC 5.4.99.61). Catalysed by precorrin-8X/cobalt-precorrin-8 methylmutase: cobH.
Step 10: Hydrogenobyrinate => Hydrogenobyrinate a,c diamide. Hydrogenobyrinate + 2 L-Glutamine + 2 ATP + 2 H2O <=> Hydrogenobyrinate a,c diamide + 2 Orthophosphate + 2 L-Glutamate + 2 ADP (R05224, EC 6.3.5.9). Catalysed by cobyrinic acid a,c-diamide synthase: cobB.
Step 11: Hydrogenobyrinate a,c diamide => Cob(II)yrinate a,c diamide. Hydrogenobyrinate a,c diamide + Cobalt ion + ATP + H2O <=> Cob(II)yrinate a,c diamide + Orthophosphate + ADP + H+ (R05227, EC 6.6.1.2). Catalysed by cobaltochelatase CobN: BMA10247_0883.

Reaction sequence 5 (genes listed for only part of it):
Step 1: L-Glutamyl-tRNA(Glu) => (S)-4-Amino-5-oxopentanoate. Reaction R04109 (hemA), as in step 2 of reaction sequence 1.
Step 2: (S)-4-Amino-5-oxopentanoate => 5-Aminolevulinate. Reaction R02272 (hemL, BMA10247_A2247), as in step 3 of reaction sequence 1.
Step 3: 5-Aminolevulinate => Porphobilinogen. Reaction R00036 (hemB), as in step 4 of reaction sequence 1.
Step 4: Porphobilinogen => Hydroxymethylbilane. Reaction R00084 (hemC), as in step 5 of reaction sequence 1.
Step 5: Hydroxymethylbilane => Uroporphyrinogen III. Reaction R03165 (BMA10247_1596), as in step 6 of reaction sequence 1.
Step 6: Uroporphyrinogen III => Coproporphyrinogen III. Reaction R03197 (hemE), as in step 7 of reaction sequence 1.
Step 7: Coproporphyrinogen III => Coproporphyrin III. Coproporphyrinogen III + 3 Oxygen <=> Coproporphyrin III + 3 Hydrogen peroxide (R04178, EC 1.3.3.15). Catalysed by protoporphyrinogen/coproporphyrinogen III oxidase: BMA10247_A1310.
Step 8: Coproporphyrin III => Fe-coproporphyrin III. Fe-coproporphyrin III + 2 H+ <=> Coproporphyrin III + Fe2+ (R11329, EC 4.99.1.9). Catalysed by protoporphyrin/coproporphyrin ferrochelatase: hemH.
Step 9: Fe-coproporphyrin III => Heme. Reaction R11522. No gene is listed for this step.

Further reactions:
  Cob(I)yrinate a,c diamide => Adenosyl cobyrinate a,c diamide. Cob(I)yrinate a,c diamide + ATP <=> Adenosyl cobyrinate a,c diamide + Triphosphate (R05220, EC 2.5.1.17). Catalysed by cob(I)alamin adenosyltransferase: BMA10247_2604; cob(I)alamin adenosyltransferase: cobO.
  Uroporphyrinogen I => Coproporphyrinogen I. Uroporphyrinogen I <=> Coproporphyrinogen I + 4 CO2 (R04972, EC 4.1.1.37). Catalysed by uroporphyrinogen decarboxylase: hemE.
  Protoporphyrin => Magnesium protoporphyrin. ATP + Protoporphyrin + Magnesium cation + H2O <=> ADP + Orthophosphate + Magnesium protoporphyrin + 2 H+ (R03877, EC 6.6.1.1). Catalysed by magnesium chelatase subunit I: BMA10247_0885.
  Fe2+ => Fe3+. Oxygen + 4 Fe2+ + 4 H+ <=> 4 Fe3+ + 2 H2O (R00078, EC 1.16.3.1). Catalysed by bacterioferritin: bfr (BMA10247_A2059).
  Heme => Heme O. Heme + H2O + trans,trans-Farnesyl diphosphate <=> Heme O + Diphosphate (R07411, EC 2.5.1.141). Catalysed by heme o synthase: BMA10247_2859.
  Heme O => Heme A. Heme O + H2O + 2 Acceptor <=> Heme A + 2 Reduced acceptor (R07412, EC 1.17.99.9). Catalysed by heme a synthase: BMA10247_2858.
  Heme => Biliverdin-IX-delta + Fe2+. Heme + 3 Reduced acceptor + 3 Oxygen <=> Biliverdin-IX-delta + CO + Fe2+ + 3 Acceptor + 3 H2O (R11816, EC 1.14.99.58). Catalysed by heme oxygenase (biliverdin-IX-beta and delta-forming): BMA10247_2964.
  Heme => Biliverdin-IX-beta + Fe2+. Heme + 3 Reduced acceptor + 3 Oxygen <=> Biliverdin-IX-beta + CO + Fe2+ + 3 Acceptor + 3 H2O (R11817, EC 1.14.99.58). Catalysed by heme oxygenase (biliverdin-IX-beta and delta-forming): BMA10247_2964.
  Cob(I)alamin => Cobamide coenzyme. ATP + Cob(I)alamin <=> Triphosphate + Cobamide coenzyme (R01492, EC 2.5.1.17). Catalysed by cob(I)alamin adenosyltransferase: BMA10247_2604; cob(I)alamin adenosyltransferase: cobO.
  Cobinamide => Adenosyl cobinamide. ATP + Cobinamide <=> Triphosphate + Adenosyl cobinamide (R07268, EC 2.5.1.17). Catalysed by cob(I)alamin adenosyltransferase: BMA10247_2604; cob(I)alamin adenosyltransferase: cobO.

Name of this pathway: Porphyrin metabolism - Burkholderia mallei NCTC 10247
KEGG pathway bmn00860
Class: Metabolism > Metabolism of cofactors and vitamins

Porphyrins are a group of chemical compounds with the backbone ring structure consisting of four linked pyrrole units. Metal complexes of porphyrins, as well as those of corrinoids with the one-carbon shorter ring structure, play important biological roles. They include iron-containing heme, magnesium-containing chlorophyll, nickel-containing coenzyme F430 and cobalt-containing cobamide (such as vitamin B12 coenzyme) as shown in this map.

Modules complete in this genome:
  Heme biosynthesis, plants and bacteria, glutamate => heme (M00121)
  Cobalamin biosynthesis, cobyrinate a,c-diamide => cobalamin (M00122)
